Carbon fixation in photosynthetic organisms - Streptomyces cyanogenus
KEGG pathway scyg00710
Organism: Streptomyces cyanogenus (Prokaryotes > Bacteria > Actinomycetota > Streptomyces)
Projected from a reference pathway through KEGG orthologs, so not all of it need apply to this organism.
Class: Metabolism > Energy metabolism

CAM (Crassulacean acid metabolism), dark (module M00168, complete in this genome)
1) Phosphoenolpyruvate + CO2 => Oxaloacetate. Orthophosphate + Oxaloacetate <=> H2O + Phosphoenolpyruvate + CO2 (R00345, EC 4.1.1.31). Catalysed by phosphoenolpyruvate carboxylase: ppc (S1361_16825).
2) Oxaloacetate => (S)-Malate. (S)-Malate + NAD+ <=> Oxaloacetate + NADH + H+ (R00342, EC 1.1.1.37). Catalysed by malate dehydrogenase: mdh (S1361_24055).

Reductive pentose phosphate cycle (Calvin cycle) (module M00165, partly present)
1) CO2 + D-Ribulose 1,5-bisphosphate => 3-Phospho-D-glycerate. Reaction R00024. No gene is listed for this step.
2) 3-Phospho-D-glycerate => 3-Phospho-D-glyceroyl phosphate. ATP + 3-Phospho-D-glycerate <=> ADP + 3-Phospho-D-glyceroyl phosphate (R01512, EC 2.7.2.3). Catalysed by phosphoglycerate kinase: pgk (S1361_10690).
3) 3-Phospho-D-glyceroyl phosphate => D-Glyceraldehyde 3-phosphate. D-Glyceraldehyde 3-phosphate + Orthophosphate + NAD+ <=> 3-Phospho-D-glyceroyl phosphate + NADH + H+ (R01061, EC 1.2.1.12). Catalysed by glyceraldehyde 3-phosphate dehydrogenase (phosphorylating): gap1 (S1361_01870), gap2 (S1361_02660), gap3 (S1361_10695), gap4 (S1361_31910).
4) D-Glyceraldehyde 3-phosphate <=> Glycerone phosphate (R01015, EC 5.3.1.1). Catalysed by triosephosphate isomerase (TIM): tpiA (S1361_10685).
5) D-Glyceraldehyde 3-phosphate + Glycerone phosphate => D-Fructose 1,6-bisphosphate. D-Fructose 1,6-bisphosphate <=> Glycerone phosphate + D-Glyceraldehyde 3-phosphate (R01068, EC 4.1.2.13). Catalysed by fructose-bisphosphate aldolase, class II: kbaY (S1361_05465), fba (S1361_21330).
6) D-Fructose 1,6-bisphosphate => D-Fructose 6-phosphate. D-Fructose 1,6-bisphosphate + H2O <=> D-Fructose 6-phosphate + Orthophosphate (R00762, EC 3.1.3.11). Catalysed by fructose-1,6-bisphosphatase II: glpX (S1361_25100).
7) D-Fructose 6-phosphate + D-Glyceraldehyde 3-phosphate <=> D-Erythrose 4-phosphate + D-Xylulose 5-phosphate (R01067, EC 2.2.1.1). Catalysed by transketolase: tkt1 (S1361_32360), tkt2 (S1361_32915), fas3 (S1361_33445).
8) D-Erythrose 4-phosphate + Glycerone phosphate => Sedoheptulose 1,7-bisphosphate. Sedoheptulose 1,7-bisphosphate <=> Glycerone phosphate + D-Erythrose 4-phosphate (R01829, EC 4.1.2.13). Catalysed by fructose-bisphosphate aldolase, class II: kbaY, fba.
9) From the product of step 7: D-Erythrose 4-phosphate + D-Fructose 6-phosphate => Sedoheptulose 7-phosphate + D-Glyceraldehyde 3-phosphate. Sedoheptulose 7-phosphate + D-Glyceraldehyde 3-phosphate <=> D-Erythrose 4-phosphate + D-Fructose 6-phosphate (R08575, EC 2.2.1.2). Catalysed by transaldolase: tal2 (S1361_10605), tal5 (S1361_32910).
10) From the product of step 8: Sedoheptulose 1,7-bisphosphate => Sedoheptulose 7-phosphate. Reaction R01845. No gene is listed for this step.
11) Sedoheptulose 7-phosphate + D-Glyceraldehyde 3-phosphate <=> D-Ribose 5-phosphate + D-Xylulose 5-phosphate (R01641, EC 2.2.1.1). Catalysed by transketolase: tkt1, tkt2, fas3.
12) D-Ribose 5-phosphate <=> D-Ribulose 5-phosphate (R01056, EC 5.3.1.6). Catalysed by ribose 5-phosphate isomerase B: lacB (S1361_03715), rpiB (S1361_14425).
13) From the product of step 11: D-Xylulose 5-phosphate => D-Ribulose 5-phosphate. D-Ribulose 5-phosphate <=> D-Xylulose 5-phosphate (R01529, EC 5.1.3.1). Catalysed by ribulose-phosphate 3-epimerase: rpe (S1361_08110).
14) D-Ribulose 5-phosphate => D-Ribulose 1,5-bisphosphate. Reaction R01523. No gene is listed for this step.

Further reactions
* Pyruvate => Phosphoenolpyruvate. ATP + Pyruvate + Orthophosphate <=> AMP + Phosphoenolpyruvate + Diphosphate (R00206, EC 2.7.9.1). Catalysed by pyruvate, orthophosphate dikinase: ppdK1 (S1361_13665), ppdK2 (S1361_31945).

Modules complete in this genome
* CAM (Crassulacean acid metabolism), dark (M00168)
